Organism: Utricularia gibba
Source: MapMan bin assignment (PLAZA 5.0)

Genes assigned to this bin (1):
- unitig_0.g37

MapMan bin: Coenzyme metabolism > iron-sulfur cluster assembly machinery > plastidial SUF system > transfer phase > redox-dependent regulator (BolA2)
Identifier: 7.11.1.2.6
Parent bin: Coenzyme metabolism > iron-sulfur cluster assembly machinery > plastidial SUF system > transfer phase
